A KEGG organism pathway
Organism: Hetaerina americana (American ruby spot damselfly) (Eukaryotes > Animals > Insects > other Insecta)
Derived from the reference map by orthology, which does not show that the pathway is active here.

[Reaction sequence 1]
1) Pantothenate => D-4'-Phosphopantothenate. ATP + Pantothenate <=> ADP + D-4'-Phosphopantothenate (R03018, EC 2.7.1.33). Catalysed by type II pantothenate kinase: fbl (139689901).
2) D-4'-Phosphopantothenate => (R)-4'-Phosphopantothenoyl-L-cysteine. ATP + D-4'-Phosphopantothenate + L-Cysteine <=> AMP + Diphosphate + (R)-4'-Phosphopantothenoyl-L-cysteine (R04230, EC 6.3.2.51). Catalysed by phosphopantothenate---cysteine ligase (ATP): Ppcs (139690874).
3) (R)-4'-Phosphopantothenoyl-L-cysteine => Pantetheine 4'-phosphate. (R)-4'-Phosphopantothenoyl-L-cysteine <=> Pantetheine 4'-phosphate + CO2 (R03269, EC 4.1.1.36). Catalysed by phosphopantothenoylcysteine decarboxylase: Ppcdc (139690318).
4) Pantetheine 4'-phosphate <=> Dephospho-CoA. ATP + Pantetheine 4'-phosphate <=> Diphosphate + Dephospho-CoA (R03035, EC 2.7.7.3). Catalysed by phosphopantetheine adenylyltransferase / dephospho-CoA kinase: Ppat-Dpck (139690062).
5) Dephospho-CoA => CoA. ATP + Dephospho-CoA <=> ADP + CoA (R00130, EC 2.7.1.24). Catalysed by phosphopantetheine adenylyltransferase / dephospho-CoA kinase: Ppat-Dpck.

[Reaction sequence 2]
1) Uracil <=> 5,6-Dihydrouracil. 5,6-Dihydrouracil + NADP+ <=> Uracil + NADPH + H+ (R00978, EC 1.3.1.2). Catalysed by dihydropyrimidine dehydrogenase (NADP+): su(r) (139697226).
2) 5,6-Dihydrouracil => 3-Ureidopropionate. 5,6-Dihydrouracil + H2O <=> 3-Ureidopropionate (R02269, EC 3.5.2.2). Catalysed by dihydropyrimidinase: CRMP (139697240).
3) 3-Ureidopropionate => beta-Alanine. 3-Ureidopropionate + H2O <=> beta-Alanine + CO2 + Ammonia (R00905, EC 3.5.1.6). Catalysed by beta-ureidopropionase: pyd3 (139693594).
4) New starting compound: Thymine => (R)-5,6-Dihydrothymine. (R)-5,6-Dihydrothymine + NADP+ <=> Thymine + NADPH + H+ (R01415, EC 1.3.1.2). Catalysed by dihydropyrimidine dehydrogenase (NADP+): su(r).
5) (R)-5,6-Dihydrothymine => (R)-3-Ureidoisobutyrate. (R)-5,6-Dihydrothymine + H2O <=> (R)-3-Ureidoisobutyrate (R03055, EC 3.5.2.2). Catalysed by dihydropyrimidinase: CRMP.
6) (R)-3-Ureidoisobutyrate => (R)-3-Amino-2-methylpropanoate. (R)-3-Ureidoisobutyrate + H2O <=> (R)-3-Amino-2-methylpropanoate + CO2 + Ammonia (R04666, EC 3.5.1.6). Catalysed by beta-ureidopropionase: pyd3.

[Further reactions]
L-Valine <=> 3-Methyl-2-oxobutanoic acid. L-Valine + 2-Oxoglutarate <=> 3-Methyl-2-oxobutanoic acid + L-Glutamate (R01214, EC 2.6.1.42). Catalysed by branched-chain amino acid aminotransferase: Bcat (139698164).
L-Aspartate => beta-Alanine. L-Aspartate <=> beta-Alanine + CO2 (R00489, EC 4.1.1.11). Catalysed by sulfinoalanine decarboxylase / aspartate 1-decarboxylase: b (139687023), 139696344, 139698758.
3-Aminopropanal => beta-Alanine. 3-Aminopropanal + NAD+ + H2O <=> beta-Alanine + NADH + H+ (R00904, EC 1.2.1.3). Catalysed by aldehyde dehydrogenase (NAD+): 139688547, Aldh (139695028), 139700783, 139700902.
CoA + Apo-[acyl-carrier protein] => Acyl-carrier protein + Adenosine 3',5'-bisphosphate. CoA + Apo-[acyl-carrier protein] <=> Adenosine 3',5'-bisphosphate + Acyl-carrier protein (R01625, EC 2.7.8.-). Catalysed by 4'-phosphopantetheinyl transferase: 139691538.
Pantetheine => Pantetheine 4'-phosphate. ATP + Pantetheine <=> ADP + Pantetheine 4'-phosphate (R02971, EC 2.7.1.33). Catalysed by type II pantothenate kinase: fbl.
N-((R)-Pantothenoyl)-L-cysteine => (R)-4'-Phosphopantothenoyl-L-cysteine. ATP + N-((R)-Pantothenoyl)-L-cysteine <=> ADP + (R)-4'-Phosphopantothenoyl-L-cysteine (R04391, EC 2.7.1.33). Catalysed by type II pantothenate kinase: fbl.

Name of this pathway: Pantothenate and CoA biosynthesis - Hetaerina americana (American ruby spot damselfly)
KEGG pathway hamr00770
Class: Metabolism > Metabolism of cofactors and vitamins

[Modules complete in this genome]
Pyrimidine degradation, uracil => beta-alanine, thymine => 3-aminoisobutanoate (M00046)
Coenzyme A biosynthesis, pantothenate => CoA (M00120)
